Protoporphyrin-IX biosynthesis in Heliornis fulica

Class: Porphyrin-containing compound metabolism. Proteins placed by automatic annotation (unreviewed entries).

Sub-pathway: 5-aminolevulinate from glycine
Step 1 of 1: 5-aminolevulinate synthase (EC 2.3.1.37). Genes: Alas1 (HELFUL_R06154, A0A7L2AYP4)
  succinyl-CoA + glycine + H(+) = 5-aminolevulinate + CO2 + CoA [RHEA:12921]

Sub-pathway: coproporphyrinogen-III from 5-aminolevulinate
Step 1 of 4: porphobilinogen synthase (EC 4.2.1.24). Genes: Alad (HELFUL_R12538, A0A7L2ATK3)
  2 5-aminolevulinate = porphobilinogen + 2 H2O + H(+) [RHEA:24064]
Step 2 of 4: hydroxymethylbilane synthase (EC 2.5.1.61). Genes: Hmbs (HELFUL_R01661, A0A7L2ASE5)
  4 porphobilinogen + H2O = hydroxymethylbilane + 4 NH4(+) [RHEA:13185]
Step 3 of 4: uroporphyrinogen-III synthase (EC 4.2.1.75). Genes: Uros (HELFUL_R05240, A0A7L2B5V0)
  hydroxymethylbilane = uroporphyrinogen III + H2O [RHEA:18965]
Step 4 of 4: uroporphyrinogen decarboxylase (EC 4.1.1.37). Genes: Urod (HELFUL_R10047, A0A7L2ADC2)
  uroporphyrinogen III + 4 H(+) = coproporphyrinogen III + 4 CO2 [RHEA:19865]
  uroporphyrinogen I + 4 H(+) = coproporphyrinogen I + 4 CO2 [RHEA:31239]
